Glycolysis / Gluconeogenesis - Cedecea lapagei
KEGG pathway clap00010
Organism: Cedecea lapagei (Prokaryotes > Bacteria > Enterobacteria > Cedecea)
Derived from the reference map by orthology, which does not show that the pathway is active here.
Class: Metabolism > Carbohydrate metabolism

## Glycolysis (Embden-Meyerhof pathway), glucose => pyruvate (module M00001, complete in this genome)
Step 1: alpha-D-Glucose => alpha-D-Glucose 6-phosphate. ATP + alpha-D-Glucose <=> ADP + alpha-D-Glucose 6-phosphate (R01786, EC 2.7.1.2). Catalysed by glucokinase: glk (NCTC11466_01208).
Step 2: alpha-D-Glucose 6-phosphate <=> D-Fructose 6-phosphate (R13199, EC 5.3.1.9). Catalysed by glucose-6-phosphate isomerase: pgi (NCTC11466_04315); glucose-6-phosphate isomerase, archaeal: NCTC11466_03884, NCTC11466_03885.
Step 3: D-Fructose 6-phosphate => D-Fructose 1,6-bisphosphate. ATP + D-Fructose 6-phosphate <=> ADP + D-Fructose 1,6-bisphosphate (R00756, EC 2.7.1.11). Catalysed by 6-phosphofructokinase 1: pfkA (NCTC11466_04509); 6-phosphofructokinase 2: pfkB (NCTC11466_02653).
Step 4: D-Fructose 1,6-bisphosphate <=> Glycerone phosphate + D-Glyceraldehyde 3-phosphate (R01068, EC 4.1.2.13). Catalysed by fructose-bisphosphate aldolase, class II: fbaA (NCTC11466_00604); fructose-bisphosphate aldolase, class I: fbaB (NCTC11466_01467).
Step 5: Glycerone phosphate <=> D-Glyceraldehyde 3-phosphate. D-Glyceraldehyde 3-phosphate <=> Glycerone phosphate (R01015, EC 5.3.1.1). Catalysed by triosephosphate isomerase (TIM): tpiA (NCTC11466_04502).
Step 6: D-Glyceraldehyde 3-phosphate <=> 3-Phospho-D-glyceroyl phosphate. D-Glyceraldehyde 3-phosphate + Orthophosphate + NAD+ <=> 3-Phospho-D-glyceroyl phosphate + NADH + H+ (R01061, EC 1.2.1.12). Catalysed by glyceraldehyde 3-phosphate dehydrogenase (phosphorylating): gap1 (NCTC11466_02020), gapA (NCTC11466_02689).
Step 7: 3-Phospho-D-glyceroyl phosphate <=> 3-Phospho-D-glycerate. ATP + 3-Phospho-D-glycerate <=> ADP + 3-Phospho-D-glyceroyl phosphate (R01512, EC 2.7.2.3). Catalysed by phosphoglycerate kinase: pgk (NCTC11466_00603).
Step 8: 3-Phospho-D-glycerate <=> 2-Phospho-D-glycerate. 2-Phospho-D-glycerate <=> 3-Phospho-D-glycerate (R01518, EC 5.4.2.11, 5.4.2.12). Catalysed by 2,3-bisphosphoglycerate-dependent phosphoglycerate mutase: gpmA_2 (NCTC11466_03218); 2,3-bisphosphoglycerate-independent phosphoglycerate mutase: gpmI (NCTC11466_04520); 2,3-bisphosphoglycerate-dependent phosphoglycerate mutase: gpmA_1 (NCTC11466_00831), cobC (NCTC11466_03918).
Step 9: 2-Phospho-D-glycerate <=> Phosphoenolpyruvate. 2-Phospho-D-glycerate <=> Phosphoenolpyruvate + H2O (R00658, EC 4.2.1.11). Catalysed by enolase 1/2/3: eno (NCTC11466_00725).
Step 10: Phosphoenolpyruvate => Pyruvate. ATP + Pyruvate <=> ADP + Phosphoenolpyruvate (R00200, EC 2.7.1.40). Catalysed by pyruvate kinase: pykA (NCTC11466_01773), pykF (NCTC11466_02607).

## Pyruvate oxidation, pyruvate => acetyl-CoA (module M00307, complete in this genome)
Step 1: Pyruvate + Thiamin diphosphate => 2-(alpha-Hydroxyethyl)thiamine diphosphate. Pyruvate + Thiamin diphosphate <=> 2-(alpha-Hydroxyethyl)thiamine diphosphate + CO2 (R00014, EC 1.2.4.1). Catalysed by pyruvate dehydrogenase E1 component: aceE (NCTC11466_03807).
Step 2: 2-(alpha-Hydroxyethyl)thiamine diphosphate + Enzyme N6-(lipoyl)lysine <=> [Dihydrolipoyllysine-residue acetyltransferase] S-acetyldihydrolipoyllysine + Thiamin diphosphate (R03270, EC 1.2.4.1). Catalysed by pyruvate dehydrogenase E1 component: aceE.
Step 3: [Dihydrolipoyllysine-residue acetyltransferase] S-acetyldihydrolipoyllysine <=> Acetyl-CoA + Enzyme N6-(dihydrolipoyl)lysine. Acetyl-CoA + Enzyme N6-(dihydrolipoyl)lysine <=> CoA + [Dihydrolipoyllysine-residue acetyltransferase] S-acetyldihydrolipoyllysine (R02569, EC 2.3.1.12). Catalysed by pyruvate dehydrogenase E2 component (dihydrolipoyllysine-residue acetyltransferase): aceF (NCTC11466_03806).
- Alternative to steps 1-3: Pyruvate => Acetyl-CoA. Pyruvate + CoA + NAD+ <=> Acetyl-CoA + CO2 + NADH + H+ (R00209, EC 1.2.1.104). Catalysed by pyruvate dehydrogenase E1 component: aceE; dihydrolipoyl dehydrogenase: lpdA (NCTC11466_03805); pyruvate dehydrogenase E2 component (dihydrolipoyllysine-residue acetyltransferase): aceF. Alternatively: 2 Reduced ferredoxin + Acetyl-CoA + CO2 + 2 H+ <=> 2 Oxidized ferredoxin + Pyruvate + CoA (R01196, EC 1.2.7.1). Catalysed by pyruvate-ferredoxin/flavodoxin oxidoreductase: porA (NCTC11466_02149). Alternatively: Pyruvate + CoA + Oxidized flavodoxin <=> Acetyl-CoA + CO2 + Reduced flavodoxin (R10866, EC 1.2.8.1). Catalysed by pyruvate-ferredoxin/flavodoxin oxidoreductase: porA.
Step 4: Enzyme N6-(dihydrolipoyl)lysine <=> Enzyme N6-(lipoyl)lysine. Enzyme N6-(dihydrolipoyl)lysine + NAD+ <=> Enzyme N6-(lipoyl)lysine + NADH + H+ (R07618, EC 1.8.1.4). Catalysed by dihydrolipoyl dehydrogenase: lpdA.

## Further reactions
- D-Fructose 1,6-bisphosphate => D-Fructose 6-phosphate. D-Fructose 1,6-bisphosphate + H2O <=> D-Fructose 6-phosphate + Orthophosphate (R00762, EC 3.1.3.11). Catalysed by fructose-1,6-bisphosphatase II: glpX (NCTC11466_04498); fructose-1,6-bisphosphatase I: fbp (NCTC11466_04051).
- beta-D-Glucose => beta-D-Glucose 6-phosphate. ATP + beta-D-Glucose <=> ADP + beta-D-Glucose 6-phosphate (R01600, EC 2.7.1.2). Catalysed by glucokinase: glk.
- alpha-D-Glucose 6-phosphate <=> beta-D-Glucose 6-phosphate (R02739, EC 5.3.1.9). Catalysed by glucose-6-phosphate isomerase: pgi; glucose-6-phosphate isomerase, archaeal: NCTC11466_03884, NCTC11466_03885.
- alpha-D-Glucose 6-phosphate <=> beta-D-Fructose 6-phosphate (R02740, EC 5.3.1.9). Catalysed by glucose-6-phosphate isomerase: pgi; glucose-6-phosphate isomerase, archaeal: NCTC11466_03884, NCTC11466_03885.
- Pyruvate <=> Phosphoenolpyruvate. ATP + Pyruvate + H2O <=> AMP + Phosphoenolpyruvate + Orthophosphate (R00199, EC 2.7.9.2). Catalysed by pyruvate, water dikinase: ppsA (NCTC11466_02624).
- Ethanol <=> Acetaldehyde. Ethanol + NADP+ <=> Acetaldehyde + NADPH + H+ (R00746, EC 1.1.1.2). Catalysed by alcohol/geraniol dehydrogenase (NADP+): adhC2 (NCTC11466_00426).
- Ethanol <=> Acetaldehyde. Ethanol + NAD+ <=> Acetaldehyde + NADH + H+ (R00754, EC 1.1.1.1). Catalysed by S-(hydroxymethyl)glutathione dehydrogenase / alcohol dehydrogenase: frmA (NCTC11466_02379); acetaldehyde dehydrogenase / alcohol dehydrogenase: adhE (NCTC11466_01951); alcohol dehydrogenase, propanol-preferring: adhP (NCTC11466_00726).

## Modules complete in this genome
- Glycolysis, core module involving three-carbon compounds (M00002)
- Gluconeogenesis, oxaloacetate => fructose-6P (M00003)
- Glycolysis (Embden-Meyerhof pathway), glucose => pyruvate (M00001)
- Pyruvate oxidation, pyruvate => acetyl-CoA (M00307)
